Mureine biosynthesis in Parviterribacteraceae bacterium J379

Genome GCA_024666565.1 (Actinomycetota); 11 of 11 orthologous groups present.

- MurA, UDP-N-acetylglucosamine enolpyruvyl transferase (COG0766; EC 2.5.1.7): LRS13_16650 (UUY02327.1, 437 aa)
  phosphoenolpyruvate + UDP-N-acetyl-alpha-D-glucosamine = UDP-N-acetyl-3-O-(1-carboxyvinyl)-alpha-D-glucosamine + phosphate
- MurB, UDP-N-acetylmuramate dehydrogenase (COG0812; 1.3.1.98): LRS13_15120 (UUY02044.1, 357 aa)
  UDP-N-acetyl-alpha-D-muramate + NADP(+) = UDP-N-acetyl-3-O-(1-carboxyvinyl)-alpha-D-glucosamine + NADPH + H(+)
- MurC, UDP-N-acetylmuramate-alanine ligase (COG0773; EC 6.3.2.8): LRS13_15115 (UUY02043.1, 197 aa)
  UDP-N-acetyl-alpha-D-muramate + L-alanine + ATP = UDP-N-acetyl-alpha-D-muramoyl-L-alanine + ADP + phosphate + H(+)
- MurD, UDP-N-acetylmuramoylalanine-D-glutamate ligase (COG0771; EC 6.3.2.9): LRS13_15075 (UUY02035.1, 460 aa)
  UDP-N-acetyl-alpha-D-muramoyl-L-alanine + D-glutamate + ATP = UDP-N-acetyl-alpha-D-muramoyl-L-alanyl-D-glutamate + ADP + phosphate + H(+)
- MurE, UDP-N-acetylmuramyl tripeptide synthase (COG0769; EC 6.3.2.13): LRS13_15050 (UUY02030.1, 479 aa), LRS13_17265 (UUY02440.1, 452 aa)
  UDP-N-acetyl-alpha-D-muramoyl-L-alanyl-D-glutamate + meso-2,6-diaminopimelate + ATP = UDP-N-acetyl-alpha-D-muramoyl-L-alanyl-gamma-D-glutamyl-meso-2,6-diaminopimelate + ADP + phosphate + H(+)
- MurF, UDP-N-acetylmuramyl pentapeptide synthase (COG0770; EC 6.3.2.10): LRS13_15055 (UUY02031.1, 433 aa)
  UDP-N-acetyl-alpha-D-muramoyl-L-alanyl-gamma-D-glutamyl-L-lysine + D-alanyl-D-alanine + ATP = UDP-N-acetyl-alpha-D-muramoyl-L-alanyl-gamma-D-glutamyl-L-lysyl-D-alanyl-D-alanine + ADP + phosphate + H(+)
- Rfe, UDP-N-acetylmuramyl pentapeptide phosphotransferase/UDP-N-acetylglucosamine-1-phosphate transferase (COG0472; EC 2.7.8.13): LRS13_09235 (UUY05683.1, 71 aa), LRS13_09240 (UUY05684.1, 910 aa), LRS13_11880 (UUY06174.1, 335 aa), LRS13_15060 (UUY02032.1, 327 aa)
  UDP-N-acetyl-alpha-D-muramoyl-L-alanyl-gamma-D-glutamyl-L-lysyl-D-alanyl-D-alanine + di-trans,octa-cis-undecaprenyl phosphate = Mur2Ac(oyl-L-Ala-gamma-D-Glu-L-Lys-D-Ala-D-Ala)-di-trans,octa-cis-undecaprenyl diphosphate + UMP
- MurG, UDP-N-acetylglucosamine:LPS N-acetylglucosamine transferase (COG0707; EC 2.4.1.227): LRS13_15085 (UUY02037.1, 339 aa)
  Mur2Ac(oyl-L-Ala-gamma-D-Glu-L-Lys-D-Ala-D-Ala)-di-trans,octa-cis-undecaprenyl diphosphate + UDP-N-acetyl-alpha-D-glucosamine = beta-D-GlcNAc-(1->4)-Mur2Ac(oyl-L-Ala-gamma-D-Glu-L-Lys-D-Ala-D-Ala)-di-trans,octa-cis-undecaprenyl diphosphate + UDP + H(+)
- MurI, Glutamate racemase (COG0796; EC 5.1.1.3): LRS13_21295 (UUY03180.1, 281 aa)
  L-glutamate = D-glutamate
- DdlA, D-alanine-D-alanine ligase (COG1181; EC 6.3.2.4): LRS13_03825 (UUY04671.1, 307 aa), LRS13_04000 (UUY04702.1, 331 aa)
  2 D-alanine + ATP = D-alanyl-D-alanine + ADP + phosphate + H(+)
- Alr, Alanine racemase (COG0787; EC 5.1.1.1): LRS13_21115 (UUY03147.1, 371 aa)
  L-alanine = D-alanine
